MapMan bin: Protein translocation > nucleus > nuclear pore complex (NPC) > outer ring
Species: Oryza sativa Japonica Group
Database: MapMan bin assignment (MapMan store resource 541)
Identifier: 23.5.1.1
Parent bin: Protein translocation > nucleus > nuclear pore complex (NPC)
Child terms with annotated genes: Protein translocation > nucleus > nuclear pore complex (NPC) > outer ring > scaffold nucleoporin (NUP160) (1); Protein translocation > nucleus > nuclear pore complex (NPC) > outer ring > scaffold nucleoporin (ELYS) (1); Protein translocation > nucleus > nuclear pore complex (NPC) > outer ring > scaffold nucleoporin (NUP107) (1); Protein translocation > nucleus > nuclear pore complex (NPC) > outer ring > scaffold nucleoporin (NUP133) (1); Protein translocation > nucleus > nuclear pore complex (NPC) > outer ring > scaffold nucleoporin (NUP96/MOS3) (1); Protein translocation > nucleus > nuclear pore complex (NPC) > outer ring > scaffold nucleoporin (NUP75/85) (1); Protein translocation > nucleus > nuclear pore complex (NPC) > outer ring > scaffold nucleoporin (NUP43) (1); Protein translocation > nucleus > nuclear pore complex (NPC) > outer ring > scaffold nucleoporin (SEH1) (1); Protein translocation > nucleus > nuclear pore complex (NPC) > outer ring > scaffold nucleoporin (ALADIN) (2); Protein translocation > nucleus > nuclear pore complex (NPC) > outer ring > scaffold nucleoporin (RAE1) (2)

Protein translocation > nucleus > nuclear pore complex (NPC) > outer ring > scaffold nucleoporin (NUP160) (1):
- LOC9266752 (nuclear pore complex protein NUP160)

Protein translocation > nucleus > nuclear pore complex (NPC) > outer ring > scaffold nucleoporin (ELYS) (1):
LOC9270217

Protein translocation > nucleus > nuclear pore complex (NPC) > outer ring > scaffold nucleoporin (NUP107) (1):
- LOC4351012 (nuclear pore complex protein NUP107)

Protein translocation > nucleus > nuclear pore complex (NPC) > outer ring > scaffold nucleoporin (NUP133) (1):
LOC4332118

Protein translocation > nucleus > nuclear pore complex (NPC) > outer ring > scaffold nucleoporin (NUP96/MOS3) (1):
- LOC4331780 (nuclear pore complex protein NUP96)

Protein translocation > nucleus > nuclear pore complex (NPC) > outer ring > scaffold nucleoporin (NUP75/85) (1):
LOC4326176

Protein translocation > nucleus > nuclear pore complex (NPC) > outer ring > scaffold nucleoporin (NUP43) (1):
LOC4345122

Protein translocation > nucleus > nuclear pore complex (NPC) > outer ring > scaffold nucleoporin (SEH1) (1):
- LOC4326622 (protein SEH1)

Protein translocation > nucleus > nuclear pore complex (NPC) > outer ring > scaffold nucleoporin (ALADIN) (2):
LOC4351405 LOC4349688

Protein translocation > nucleus > nuclear pore complex (NPC) > outer ring > scaffold nucleoporin (RAE1) (2):
- LOC4326570 (protein RAE1)
- LOC4344798 (protein RAE1)
